# Biosynthesis of various plant secondary metabolites - Puribacter membranae HTMS3
KEGG pathway pmem00999
Organism: Puribacter membranae HTMS3
Genes are placed on KEGG's reference pathway by orthology. The organism may not use every step.
Only part of this genome's gene assignments is listed here.
Class: Metabolism > Biosynthesis of other secondary metabolites

[Reactions]
  L-Methionine => S-Adenosyl-L-methionine. Orthophosphate + Diphosphate + S-Adenosyl-L-methionine <=> ATP + L-Methionine + H2O (R00177, EC 2.5.1.6). Catalysed by S-adenosylmethionine synthetase: metK (HTMS3_07880).
